Organism: Apaloderma vittatum. Proteins placed by automatic annotation (unreviewed entries).

Member: ribonucleoside-diphosphate reductase (EC 1.17.4.1). Genes: N311_11998 (A0A091NSS8)
  a 2'-deoxyribonucleoside 5'-diphosphate + [thioredoxin]-disulfide + H2O = a ribonucleoside 5'-diphosphate + [thioredoxin]-dithiol [RHEA:23252]

Pathway: DNA replication (genetic information processing) in Apaloderma vittatum.
